A KEGG organism pathway
Organism: Actinoplanes sp. SE50 (Prokaryotes > Bacteria > Actinomycetota > Actinoplanes)
Genes are placed on KEGG's reference pathway by orthology. The organism may not use every step.

## Reaction sequence 1
Step 1: D-Glucose 1-phosphate => dTDP-glucose. dTTP + D-Glucose 1-phosphate <=> Diphosphate + dTDP-glucose (R02328, EC 2.7.7.24). Catalysed by glucose-1-phosphate thymidylyltransferase: ACWT_2970, ACWT_3554.
Step 2: dTDP-glucose => dTDP-4-oxo-6-deoxy-D-glucose. dTDP-glucose <=> dTDP-4-oxo-6-deoxy-D-glucose + H2O (R06513, EC 4.2.1.46). Catalysed by dTDP-glucose 4,6-dehydratase: ACWT_2969, ACWT_3553.
Step 3: dTDP-4-oxo-6-deoxy-D-glucose <=> dTDP-4-dehydro-beta-L-rhamnose (R06514, EC 5.1.3.13). Catalysed by dTDP-4-dehydrorhamnose 3,5-epimerase: ACWT_2971.
Step 4: dTDP-4-dehydro-beta-L-rhamnose => dTDP-L-rhamnose. dTDP-L-rhamnose + NADP+ <=> dTDP-4-dehydro-beta-L-rhamnose + NADPH + H+ (R02777, EC 1.1.1.133). Catalysed by dTDP-4-dehydrorhamnose reductase: ACWT_2968, ACWT_3055, ACWT_4162.

## Further reactions
- dTDP-6-deoxy-beta-L-talose <=> dTDP-L-rhamnose (R10279, EC 5.1.3.25). Catalysed by dTDP-L-rhamnose 4-epimerase: ACWT_4579.

This pathway is Polyketide sugar unit biosynthesis - Actinoplanes sp. SE50.
KEGG pathway acts00523
Class: Metabolism > Metabolism of terpenoids and polyketides

## Modules complete in this genome
- dTDP-L-Rha biosynthesis, Glc-1P => dTDP-L-Rha (M00793)
